GMP biosynthesis in Amycolatopsis umgeniensis

Class: Purine metabolism. Proteins placed by automatic annotation (unreviewed entries).

Sub-pathway: GMP from XMP (L-Gln route)
Step 1 of 1: GMP synthase (glutamine-hydrolyzing) (EC 6.3.5.2). Genes: guaA (HDA45_004990, A0A841B7K2)
  XMP + L-glutamine + ATP + H2O = GMP + L-glutamate + AMP + diphosphate + 2 H(+) [RHEA:11680]
